PpGpp biosynthesis in Cohnella pontilimi

Class: Purine metabolism. Proteins placed by automatic annotation (unreviewed entries).

Sub-pathway: ppGpp from GTP
Step 1 of 2: GTP diphosphokinase (EC 2.7.6.5). Genes: E5161_13450 (A0A4U0FAD2)
  GTP + ATP = guanosine 3'-diphosphate 5'-triphosphate + AMP [RHEA:22088]

Not placed at a step:
Other members. Genes: E5161_13220 (A0A4U0FDM8)
